# Protein biosynthesis > translation initiation > Pre-Initiation Complex (PIC) module > eIF3 mRNA-to-PIC binding complex

Organism: Amborella trichopoda
Source: MapMan bin assignment (PLAZA 5.0)

Protein biosynthesis > translation initiation > Pre-Initiation Complex (PIC) module > eIF3 mRNA-to-PIC binding complex > component eIF3a (1):
- ATR0057G045

Protein biosynthesis > translation initiation > Pre-Initiation Complex (PIC) module > eIF3 mRNA-to-PIC binding complex > component eIF3j (1):
ATR0743G023

Protein biosynthesis > translation initiation > Pre-Initiation Complex (PIC) module > eIF3 mRNA-to-PIC binding complex > component eIF3k (1):
ATR0317G112

Protein biosynthesis > translation initiation > Pre-Initiation Complex (PIC) module > eIF3 mRNA-to-PIC binding complex > component eIF3l (1):
ATR0315G076

Protein biosynthesis > translation initiation > Pre-Initiation Complex (PIC) module > eIF3 mRNA-to-PIC binding complex > component eIF3m (2):
- ATR0827G178
- ATR0794G008

Protein biosynthesis > translation initiation > Pre-Initiation Complex (PIC) module > eIF3 mRNA-to-PIC binding complex > component eIF3b (2):
- ATR0693G135
- ATR0794G148

Protein biosynthesis > translation initiation > Pre-Initiation Complex (PIC) module > eIF3 mRNA-to-PIC binding complex > component eIF3c (1):
- ATR0580G434

Protein biosynthesis > translation initiation > Pre-Initiation Complex (PIC) module > eIF3 mRNA-to-PIC binding complex > component eIF3d (2):
- ATR0665G336
- ATR0665G315

Protein biosynthesis > translation initiation > Pre-Initiation Complex (PIC) module > eIF3 mRNA-to-PIC binding complex > component eIF3e (1):
ATR0329G046

Protein biosynthesis > translation initiation > Pre-Initiation Complex (PIC) module > eIF3 mRNA-to-PIC binding complex > component eIF3f (1):
- ATR1127G008

Protein biosynthesis > translation initiation > Pre-Initiation Complex (PIC) module > eIF3 mRNA-to-PIC binding complex > component eIF3g (3):
ATR0626G155, ATR0730G027, ATR0730G196

Protein biosynthesis > translation initiation > Pre-Initiation Complex (PIC) module > eIF3 mRNA-to-PIC binding complex > component eIF3h (1):
ATR1147G030

Protein biosynthesis > translation initiation > Pre-Initiation Complex (PIC) module > eIF3 mRNA-to-PIC binding complex > component eIF3i (1):
ATR0716G044

Identifier: 17.4.1.3
Parent bin: Protein biosynthesis > translation initiation > Pre-Initiation Complex (PIC) module
Child terms with annotated genes: Protein biosynthesis > translation initiation > Pre-Initiation Complex (PIC) module > eIF3 mRNA-to-PIC binding complex > component eIF3a (1); Protein biosynthesis > translation initiation > Pre-Initiation Complex (PIC) module > eIF3 mRNA-to-PIC binding complex > component eIF3j (1); Protein biosynthesis > translation initiation > Pre-Initiation Complex (PIC) module > eIF3 mRNA-to-PIC binding complex > component eIF3k (1); Protein biosynthesis > translation initiation > Pre-Initiation Complex (PIC) module > eIF3 mRNA-to-PIC binding complex > component eIF3l (1); Protein biosynthesis > translation initiation > Pre-Initiation Complex (PIC) module > eIF3 mRNA-to-PIC binding complex > component eIF3m (2); Protein biosynthesis > translation initiation > Pre-Initiation Complex (PIC) module > eIF3 mRNA-to-PIC binding complex > component eIF3b (2); Protein biosynthesis > translation initiation > Pre-Initiation Complex (PIC) module > eIF3 mRNA-to-PIC binding complex > component eIF3c (1); Protein biosynthesis > translation initiation > Pre-Initiation Complex (PIC) module > eIF3 mRNA-to-PIC binding complex > component eIF3d (2); Protein biosynthesis > translation initiation > Pre-Initiation Complex (PIC) module > eIF3 mRNA-to-PIC binding complex > component eIF3e (1); Protein biosynthesis > translation initiation > Pre-Initiation Complex (PIC) module > eIF3 mRNA-to-PIC binding complex > component eIF3f (1); Protein biosynthesis > translation initiation > Pre-Initiation Complex (PIC) module > eIF3 mRNA-to-PIC binding complex > component eIF3g (3); Protein biosynthesis > translation initiation > Pre-Initiation Complex (PIC) module > eIF3 mRNA-to-PIC binding complex > component eIF3h (1); Protein biosynthesis > translation initiation > Pre-Initiation Complex (PIC) module > eIF3 mRNA-to-PIC binding complex > component eIF3i (1)
